Molybdopterin biosynthesis in Thauera MZ1T

Genome GCF_000021765.1 (Betaproteobacteria); 12 of 12 orthologous groups present.

- ModA, ABC-type molybdate transport system, periplasmic component (COG0725): TMZ1T_RS02595 (WP_012584494.1, 266 aa)
- ModB, ABC-type molybdate transport system, permease component (COG4149): TMZ1T_RS02600 (WP_004318985.1, 229 aa)
- ModC, ABC-type molybdate transport system, ATPase component (COG4148): TMZ1T_RS02605 (WP_004318983.1, 382 aa)
- MoaA, GTP 3',8-cyclase MoaA (COG2896; EC 4.1.99.22): TMZ1T_RS11650 (WP_004323160.1, 359 aa), TMZ1T_RS13740 (WP_004305652.1, 370 aa)
  GTP + AH2 + S-adenosyl-L-methionine = (8S)-3',8-cyclo-7,8-dihydroguanosine 5'-triphosphate + 5'-deoxyadenosine + L-methionine + A + H(+)
- MoaC, Molybdenum cofactor biosynthesis enzyme MoaC (COG0315; EC 4.6.1.17): TMZ1T_RS13330 (WP_012585665.1, 162 aa)
  (8S)-3',8-cyclo-7,8-dihydroguanosine 5'-triphosphate = cyclic pyranopterin phosphate + diphosphate
- MoaE, Molybdopterin synthase catalytic subunit MoaE (COG0314; EC 2.8.1.12): TMZ1T_RS12015 (WP_004321067.1, 179 aa)
  2 [molybdopterin-synthase sulfur-carrier protein]-C-terminal-Gly-aminoethanethioate + cyclic pyranopterin phosphate + H2O = molybdopterin + 2 [molybdopterin-synthase sulfur-carrier protein]-C-terminal Gly-Gly + 2 H(+)
- MoaD, Molybdopterin synthase sulfur carrier subunit MoaD (COG1977; EC 2.8.1.12): TMZ1T_RS12020 (WP_004321066.1, 86 aa), TMZ1T_RS14590 (WP_004322216.1, 85 aa)
  2 [molybdopterin-synthase sulfur-carrier protein]-C-terminal-Gly-aminoethanethioate + cyclic pyranopterin phosphate + H2O = molybdopterin + 2 [molybdopterin-synthase sulfur-carrier protein]-C-terminal Gly-Gly + 2 H(+)
- MobA, Molybdopterin-guanine dinucleotide biosynthesis protein A (COG0746; EC 2.7.7.77): TMZ1T_RS18020 (WP_012586085.1, 213 aa)
  Mo-molybdopterin + GTP + H(+) = Mo-molybdopterin guanine dinucleotide + diphosphate
- MobB, Molybdopterin-guanine dinucleotide biosynthesis adapter protein (COG1763): TMZ1T_RS12030 (WP_004321064.1, 164 aa), TMZ1T_RS18035 (WP_004326007.1, 163 aa)
- ThiF, Molybdopterin biosynthesis adenylyltransferase (COG0476; EC 2.7.7.80): TMZ1T_RS07625 (WP_012585075.1, 260 aa)
  [molybdopterin-synthase sulfur-carrier protein]-C-terminal Gly-Gly + ATP + H(+) = [molybdopterin-synthase sulfur-carrier protein]-C-terminal Gly-Gly-AMP + diphosphate
- MoeA, Molybdopterin Mo-transferase (COG0303; EC 2.10.1.1): TMZ1T_RS07520 (WP_012585062.1, 415 aa), TMZ1T_RS12025 (WP_012585540.1, 401 aa)
  adenylyl-molybdopterin + molybdate = Mo-molybdopterin + AMP + H(+)
- MoaB, Molybdopterin adenylyltransferase MoaB/MogA (COG0521; EC 2.7.7.75): TMZ1T_RS07690 (WP_004313539.1, 196 aa)
  molybdopterin + ATP + H(+) = adenylyl-molybdopterin + diphosphate
